# Other glycan degradation - Streptomyces chartreusis
KEGG pathway scha00511
Organism: Streptomyces chartreusis (Prokaryotes > Bacteria > Actinomycetota > Streptomyces)
The steps and any description are KEGG's general ones. This genome's genes are matched to them by orthology.
Class: Metabolism > Glycan biosynthesis and metabolism

Genes
  CP983_41950: laminin G [K01186; EC 3.2.1.18]
  CP983_07710: laminin G [K01186; EC 3.2.1.18]
  CP983_29145: exo-alpha-sialidase [K01186; EC 3.2.1.18]
  CP983_30925: exo-alpha-sialidase [K01186; EC 3.2.1.18]
  CP983_01000: DUF4981 domain-containing protein [K01190; EC 3.2.1.23]
  CP983_03070: DUF4982 domain-containing protein [K01190; EC 3.2.1.23]
  CP983_05035: DUF4981 domain-containing protein [K01190; EC 3.2.1.23]
  CP983_07110: DUF4981 domain-containing protein [K01190; EC 3.2.1.23]
  CP983_09360: DUF4981 domain-containing protein [K01190; EC 3.2.1.23]
  CP983_43270: beta-hexosaminidase [K12373; EC 3.2.1.52]
  CP983_04925: glycosyl hydrolase family 20 [K12373; EC 3.2.1.52]
  CP983_16405: beta-N-acetylglucosaminidase [K12373; EC 3.2.1.52]
  CP983_26540: beta-N-acetylhexosaminidase [K12373; EC 3.2.1.52]
  CP983_27370: beta-N-acetylhexosaminidase [K12373; EC 3.2.1.52]
  CP983_04880: alpha-mannosidase [K01191; EC 3.2.1.24]
  CP983_07075: alpha-mannosidase [K01191; EC 3.2.1.24]
  CP983_10375: glycoside hydrolase family 2 protein [K01192; EC 3.2.1.25]
  CP983_04920: alpha-1,3/4-fucosidase [K01206; EC 3.2.1.51]
  CP983_07070: alpha-L-fucosidase [K01206; EC 3.2.1.51]
  CP983_37460: Tat pathway signal sequence domain protein [K15923; EC 3.2.1.51]
  CP983_40510: glycoside hydrolase family 95 protein [K15923; EC 3.2.1.51]
  CP983_09295: Tat pathway signal sequence domain protein [K15923; EC 3.2.1.51]
  CP983_39795: glucosidase [K01201; EC 3.2.1.45]
  CP983_12995: glucosylceramidase [K01201; EC 3.2.1.45]
